One subsystem of EMBL GEMs Nakamurella panacisegetis P4 7 KCTC 19426 CECT 7604, a genome-scale metabolic model of Nakamurella panacisegetis P4 7 KCTC 19426 CECT 7604: 5 reactions and 4 genes.
The model file names no subsystems; reactions are grouped by the subsystem or pathway that their identifiers have in BiGG, VMH, KEGG or MetaCyc, so a group may be only a fragment of its pathway.

1. FMNH2 dependent monooxygenase
   Reduced FMN + O2 + Taurine => Aminoacetaldehyde + FMN + H+ + H2O + Sulfite  (cytosol)
   Genes: WP_090476130.1

2. Aminoacetaldehyde oxidation
   Aminoacetaldehyde + H2O + NAD+ => Glycine + 2 H+ + NADH  (cytosol)
   Genes: WP_090474672.1

3. Thiosulfate Reductase, EC 2.8.1.3
   2 Reduced glutathione + Thiosulfate <=> Oxidized glutathione + Hydrogen sulfide + Sulfite  (cytosol)

4. MSHAMID
   H2O + Bimane conjugated mycothiol (mtb) => 1D-myo-inositol 2-deoxy-D-glucopyranoside + Acetyl-cystine-bimane  (cytosol)
   Genes: WP_090474419.1

5. Mycothiol synthase
   Acetyl-CoA + Cys-1D-myo-inositol 2-deoxy-D-glucopyranoside => CoA + Mycothiol (reduced)  (cytosol)
   Genes: WP_090474821.1

Subsystem: Sulfur metabolism